cis-vaccenate biosynthesis

Organism: Carica papaya
Source: PapayaCyc enzyme list, placed on PMN pathways by enzyme name (computationally predicted pathway/genome database)

Identifier: PWY-5973
Synonyms: cis vaccenic acid acid biosynthesis
Pathway class: Unsaturated Fatty Acid Biosynthesis
Linked pathways: a palmitoleoyl-[acp] -> palmitoleate biosynthesis I (from (5Z)-dodec-5-enoate); a cis-vaccenoyl-[acp] -> CDP-diacylglycerol biosynthesis II
Evidence in the reference record: experimental

Summary (from the reference record of this pathway):
The only unsaturated fatty acids found in Escherichia coli, palmitoleate and cis-vaccenate, comprise about one-half the fatty acid content of the organism. The proportion of unsaturated fatty acids is known to increase in Escherichia coli with lower growth temperature, a phenomenon found in most organisms that provides a mechanism for adjusting the lipid phase transition of the membrane phospholipids to differing temperatures. β-ketoacyl-ACP synthase II is the only enzyme that can catalyze the conversion of palmitoleate to cis-vaccenate, and is believed to play a major role in the thermal regulation of fatty acid composition of the membrane phospholipids of Escherichia coli [PMID 6988423]. β-ketoacyl-ACP synthase II is one of three β-ketoacyl-ACP synthases (KAS) in Escherichia coli: β-ketoacyl-ACP synthase I, β-ketoacyl-ACP synthase II and β-ketoacyl-ACP synthase III, encoded by fabB, fabF and fabH, respectively. It has been shown that β-ketoacyl-ACP synthase II is more active at low temperatures (relative to the overall rate of fatty acid synthesis) than at high temperatures [PMID 7002930]. This relative increase results in the production of cis-vaccenate rather than palmitoleate. Furthermore, because the former (but not the later) can be incorporated into both positions of sn-glycerol 3-phosphate, the synthesis of diunsaturated phospholipids occurs and the thermotrophic phase transition of the membrane phospholipids is lowered [PMID 6988423]. Some plant species such as Asclepias syriaca and Dolichandra unguis-cati (Doxantha unguis-cati L.) produce relatively high levels of palmitoleate and cis-vaccenate in their seed oils. The plastidal synthesis of cis-vaccenate from palmitoleate via KASII is thought to be similar to that of the Escherichia coli pathway (in [PMID 20943853]). KAS II enzymes (EC 2.3.1.179) have been characterized in Brassica napus [PMID 11442062] and Spinacia oleracea [PMID 6756317], and a NADH-dependent enoyl-ACP reductase (EC 1.3.1.9) has been characterized in these and several other plant species [PMID 6756317, 1912503, 7075600, 7125663].

Reactions in order:
1. a palmitoleoyl-[acp] + a malonyl-[acp] + H+ => an (11Z)-3-oxooctadec-11-enoyl-[acp] + CO2 + a soluble [acyl-carrier protein] (EC 2.3.1.179; 2.3.1.179-RXN)
   enzyme: 3-oxo-cis-vaccenoyl-[acp] synthase, encoded by EVM.TU.SUPERCONTIG_261.5
2. an (11Z)-3-oxooctadec-11-enoyl-[acp] + NADPH + H+ => a (3R,11Z)-3-hydroxyoctadec-11-enoyl-[acp] + NADP+ (EC 1.1.1.100; RXN-9556)
   no enzyme is linked to this step in the database
3. a (3R,11Z)-3-hydroxyoctadec-11-enoyl-[acp] => a (2E,11Z)-octadeca-2,11-dienoyl-[acp] + H2O (EC 4.2.1.59; RXN-9557)
   no enzyme is linked to this step in the database
4. a (2E,11Z)-octadeca-2,11-dienoyl-[acp] + NADH + H+ => a cis-vaccenoyl-[acp] + NAD+ (EC 1.3.1.9; RXN-9558)
   no enzyme is linked to this step in the database
5. a cis-vaccenoyl-[acp] + H2O => cis-vaccenate + a soluble [acyl-carrier protein] + H+ (EC 3.1.2.14; RXN-9555; location: periplasm (sensu Gram-negative Bacteria), cytosol)
   no enzyme is linked to this step in the database

Genes (1): EVM.TU.SUPERCONTIG_261.5
